Organism: Natronoglycomyces albus. Proteins placed by automatic annotation (unreviewed entries).

Other members. Genes: pafA (JQS30_07595, A0A895XM36), prcB (JQS30_07585, A0A895XNS2), pup (JQS30_07580, A0A895XTW1), prcA (JQS30_07590, A0A895XWZ1)

Pathway: proteasomal Pup-dependent pathway (protein degradation) in Natronoglycomyces albus.
